UMP biosynthesis via de novo pathway in Levilinea saccharolytica

Class: Pyrimidine metabolism. Proteins placed by automatic annotation (unreviewed entries).

Sub-pathway: (S)-dihydroorotate from bicarbonate
Step 2 of 3: aspartate carbamoyltransferase (EC 2.1.3.2). Genes: ADN01_16705 (A0A0M9U2T1), pyrB (ADN01_05815, A0A0P6YRD8)
  carbamoyl phosphate + L-aspartate = N-carbamoyl-L-aspartate + phosphate + H(+) [RHEA:20013]

Not placed at a step:
Member. Genes: pyrD (ADN01_08440, A0A0P6XW52)
  (S)-dihydroorotate + A = orotate + AH2 [RHEA:18073]
Other members. Genes: ADN01_03000 (A0A0P6XYM6)
